# Cortisol synthesis and secretion - Enhydra lutris kenyoni (northern sea otter)
KEGG pathway elk04927
Organism: Enhydra lutris kenyoni (northern sea otter) (Eukaryotes > Animals > Mammals > Carnivora)
Projected from a reference pathway through KEGG orthologs, so not all of it need apply to this organism.
Class: Organismal Systems > Endocrine system

Cortisol is the main endogenous glucocorticoid, which affects a plethora of physiological functions, e.g., lipid and glucose metabolism, metabolic homeostasis and adaptation to stress. Cortisol production is primarily regulated by corticotropin (ACTH) in zona fasciculata. The stimulatory effect of ACTH on cortisol synthesis depends on cAMP dependent signaling, but also involves membrane depolarization and increased cytosolic Ca2+. Each of cAMP and Ca2+ induces the expression of StAR, stimulating intramitochondrial cholesterol transfer, as well as the steroidogenic enzymes in the pathway from cholesterol to cortisol (e.g., CHE, CYP17A1, CYP11B1).

[Interactions and regulation (reference wiring, genes placed by orthology)]
  Key: -> activation, -| inhibition, => induced expression, =| repressed expression, --- binding, -+- dissociation, ..> indirect effect, -/- lost interaction, ... state change.
  111142750 [MC2R] --- MRAP
  111154189 [POMC] -> 111142750 [MC2R]
  111142750 [MC2R] -> 111141614 [GNAS]/111141312 [GNAS]
  111141614 [GNAS]/111141312 [GNAS] -> ADCY3 group (ADCY3, 111157054 [ADCY1], 111153427 [ADCY2], 111162403 [ADCY4], 111155044 [ADCY5], 111157825 [ADCY6], 111157326 [ADCY7], 111146667 [ADCY8], 111156133 [ADCY9])
  ADCY3 group -> 3',5'-Cyclic AMP
  3',5'-Cyclic AMP -> 111162516 [PKA]/111143399 [PKA]
  111162516 [PKA]/111143399 [PKA] -| 111150823 [KCNK2]
  111162516 [PKA]/111143399 [PKA] -> 111146254 [NR5A1]; NR4A1; 111157856 [SP1]; 111151184 [PBX1]; 111147575 [CREB1] group (111147575 [CREB1], 111142901 [ATF2], 111157635 [ATF4], 111151973 [CREB3], 111146280 [CREB3], 111150050 [CREB3], 111138943 [CREB3], 111161856 [CREB3], 111147321 [CREB5], 111152366 [ATF6B])
  111146254 [NR5A1] => 111146729 [CYP11B1]; 111145221 [CYP17A]; 111144498 [STAR]; 111149950 [NCEH1]
  111150823 [KCNK2] -> 111151233 [CACNA1G]/111156013 [CACNA1H]/111157525 [CACNA1I] (indirect effect)
  111147575 [CREB1] group => 111144498 [STAR]; 111146729 [CYP11B1]; 111145221 [CYP17A]; 111149950 [NCEH1]
  111151184 [PBX1] => 111146729 [CYP11B1]; 111145221 [CYP17A]; 111144498 [STAR]; 111149950 [NCEH1]
  111157856 [SP1] => 111146729 [CYP11B1]; 111145221 [CYP17A]; 111144498 [STAR]; 111149950 [NCEH1]
  NR4A1 => 111146729 [CYP11B1]; 111145221 [CYP17A]; 111144498 [STAR]; 111149950 [NCEH1]
  111160516 [AGT] -> 111150851 [AGTR1]
  111150851 [AGTR1] -> 111153498 [GNAQ]/111161857 [GNA11]
  111153498 [GNAQ]/111161857 [GNA11] -> 111141432 [PLCB] group (111141432 [PLCB], 111162302 [PLCB], 111141620 [PLCB], 111150005 [PLCB])
  111153498 [GNAQ]/111161857 [GNA11] -| 111150823 [KCNK2] (indirect effect)
  111141432 [PLCB] group -> D-myo-Inositol 1,4,5-trisphosphate
  D-myo-Inositol 1,4,5-trisphosphate -> ITPR1/ITPR2/ITPR3
  111150569 [NR0B1] -| 111146254 [NR5A1]
  Calcium cation -| 111150823 [KCNK2]

[Genes]
  111154189: pro-opiomelanocortin [K05228]
  111142750: melanocortin 2 receptor [K04200]
  MRAP (111155664): melanocortin-2 receptor accessory protein [K22398]
  111141614: LOW QUALITY PROTEIN: guanine nucleotide-binding protein G(s) subunit alpha isoforms XLas [K04632]
  111141312: neuroendocrine secretory protein 55 [K04632]
  111157054: adenylate cyclase type 1 [K08041; EC 4.6.1.1]
  111153427: adenylate cyclase type 2 [K08042; EC 4.6.1.1]
  ADCY3 (111154044): adenylate cyclase type 3 isoform X1 [K08043; EC 4.6.1.1]
  111162403: adenylate cyclase type 4 isoform X1 [K08044; EC 4.6.1.1]
  111155044: adenylate cyclase type 5 [K08045; EC 4.6.1.1]
  111157825: adenylate cyclase type 6 [K08046; EC 4.6.1.1]
  111157326: adenylate cyclase type 7 isoform X1 [K08047; EC 4.6.1.1]
  111146667: adenylate cyclase type 8 [K08048; EC 4.6.1.1]
  111156133: adenylate cyclase type 9 [K08049; EC 4.6.1.1]
  111152625: high affinity cAMP-specific and IBMX-insensitive 3',5'-cyclic phosphodiesterase 8A isoform X1 [K18437; EC 3.1.4.53]
  111148266: high affinity cAMP-specific and IBMX-insensitive 3',5'-cyclic phosphodiesterase 8B isoform X1 [K18437; EC 3.1.4.53]
  111162516: cAMP-dependent protein kinase catalytic subunit alpha isoform X1 [K04345; EC 2.7.11.11]
  111143399: cAMP-dependent protein kinase catalytic subunit beta isoform X1 [K04345; EC 2.7.11.11]
  111150569: nuclear receptor subfamily 0 group B member 1 [K08562]
  111146254: steroidogenic factor 1 [K08560]
  NR4A1 (111157882): nuclear receptor subfamily 4 group A member 1 [K04465]
  111157856: transcription factor Sp1 [K04684]
  111151184: pre-B-cell leukemia transcription factor 1 [K09355]
  111147575: cyclic AMP-responsive element-binding protein 1 [K05870]
  111142901: cyclic AMP-dependent transcription factor ATF-2 [K04450]
  111157635: cyclic AMP-dependent transcription factor ATF-4 [K04374]
  111151973: cyclic AMP-responsive element-binding protein 3 [K09048]
  111146280: cyclic AMP-responsive element-binding protein 3 [K09048]
  111150050: cyclic AMP-responsive element-binding protein 3 [K09048]
  111138943: cyclic AMP-responsive element-binding protein 3 [K09048]
  111161856: cyclic AMP-responsive element-binding protein 3 [K09048]
  111147321: cyclic AMP-responsive element-binding protein 5 [K09047]
  111152366: cyclic AMP-dependent transcription factor ATF-6 beta [K09049]
  111146729: cytochrome P450 11B1, mitochondrial-like isoform X1 [K00497; EC 1.14.15.4]
  111145221: steroid 17-alpha-hydroxylase/17,20 lyase [K00512; EC 1.14.14.19, 1.14.14.32]
  111144498: steroidogenic acute regulatory protein, mitochondrial [K16931]
  111149950: neutral cholesterol ester hydrolase 1 [K14349; EC 3.1.1.-]
  111160516: angiotensinogen [K09821]
  111150851: angiotensin II receptor type 1 [K04166]
  111153498: guanine nucleotide-binding protein G(q) subunit alpha [K04634]
  111161857: guanine nucleotide-binding protein subunit alpha-11 [K04635]
  111141432: 1-phosphatidylinositol 4,5-bisphosphate phosphodiesterase beta-1 [K05858; EC 3.1.4.11]
  111162302: 1-phosphatidylinositol 4,5-bisphosphate phosphodiesterase beta-2 isoform X1 [K05858; EC 3.1.4.11]
  111141620: 1-phosphatidylinositol 4,5-bisphosphate phosphodiesterase beta-4 isoform X1 [K05858; EC 3.1.4.11]
  111150005: 1-phosphatidylinositol 4,5-bisphosphate phosphodiesterase beta-3 isoform X1 [K05858; EC 3.1.4.11]
  ITPR1 (111144005): inositol 1,4,5-triphosphate receptor type 1 [K04958]
  ITPR2 (111159979): inositol 1,4,5-triphosphate receptor type 2 [K04959]
  ITPR3 (111152507): inositol 1,4,5-triphosphate receptor type 3 [K04960]
  111150823: potassium channel subfamily K member 2 [K04913]
  111151233: voltage-dependent calcium channel T type alpha-1G [K04854]
  111156013: voltage-dependent calcium channel T type alpha-1H [K04855]
  111157525: voltage-dependent calcium channel T type alpha-1I [K04856]
  111159674: voltage-dependent calcium channel L type alpha-1C [K04850]
  111143738: voltage-dependent calcium channel L type alpha-1D [K04851]
  111150407: voltage-dependent calcium channel L type alpha-1F [K04853]
  111150995: voltage-dependent calcium channel L type alpha-1S [K04857]
  111156453: calcium release-activated calcium channel protein 1 [K16056]
  111149992: potassium voltage-gated channel Shaker-related subfamily A member 4 [K04877]
  111154200: potassium channel subfamily K member 3 [K04914]
  111162438: low-density lipoprotein receptor [K12473]
  111156379: scavenger receptor class B member 1 isoform X1 [K13885]
  111153362: cholesterol side-chain cleavage enzyme, mitochondrial [K00498; EC 1.14.15.6]
  111143436: 3 beta-hydroxysteroid dehydrogenase/Delta 5-->4-isomerase [K00070; EC 1.1.1.145, 5.3.3.1]
  111152239: steroid 21-hydroxylase isoform X1 [K00513; EC 1.14.14.16]

[Compounds on the reference map, across all species]
AMP; Calcium cation; Cholesterol; Potassium cation; Progesterone; 3',5'-Cyclic AMP; Cortisol; 17alpha-Hydroxyprogesterone; D-myo-Inositol 1,4,5-trisphosphate; Pregnenolone; 17alpha-Hydroxypregnenolone; 11-Deoxycortisol

[Related pathways]
  Steroid hormone biosynthesis; Calcium signaling pathway; cAMP signaling pathway; Aldosterone-regulated sodium reabsorption
